EMBL GEMs Microbispora rosea ATCC 12950: Cellulose Metabolism
Organism: Microbispora rosea ATCC 12950
3 reactions and 1 gene.
The model file names no subsystems; reactions are grouped by the subsystem or pathway that their identifiers have in BiGG, VMH, KEGG or MetaCyc, so a group may be only a fragment of its pathway.

1. Celluase (CELASE1)
   H2O + Cellulose (n=4 repeating units) → 2 Cellobiose  (cytosol)

2. Celluase (CELASE2)
   2 H2O + Cellulose (n=6 repeating units) → 3 Cellobiose  (cytosol)

3. Endoglucanase (beta-1,4 glc) (extracellular) (EGLUCe)
   124 H2O + Celluose (n=500 repeating units, beta-1,4 glc) → 125 Cellulose (n=4 repeating units)  (extracellular space)
   Genes: WP_076431752.1